One subsystem of SRR22360824_bin.21 (ParkinsonLab/Chicken_microbiome), a genome-scale metabolic model of Candidatus Gallimonas gallistercoris: 4 reactions and 5 genes.

reaction | equation | compartment | EC | gene rule | PMID
D-fructose-1,6-bisphosphate D-glyceraldehyde-3-phosphate-lyase (glycerone-phosphate-forming) | D-fructose-1,6-bisphosphate ⇌ Glyceraldehyde3-phosphate + Glycerone-phosphate | cytosol | 4.1.2.13, 4.1.2.7 | k141_874_1622_2236 | -
Sedoheptulose 1,7-bisphosphate D-glyceraldehyde-3-phosphate-lyase | Sedoheptulose 1,7-bisphosphate ⇌ D-Erythrose4-phosphate + Glycerone-phosphate | cytosol | 4.1.2.13, 4.1.2.7 | k141_4209_2548_3504 or k141_57102_8559_7501 | -
D-Fructose 1-phosphate D-glyceraldehyde-3-phosphate-lyase | D-fructose-1-phosphate ⇌ D-Glyceraldehyde + Glycerone-phosphate | cytosol | 4.1.2.13, 4.1.2.7 | k141_152106_4913_5878 | -
beta-D-fructose-1,6-bisphosphate D-glyceraldehyde-3-phosphate-lyase (glycerone-phosphate-forming) | 1,6-di-O-phosphonato-beta-D-fructofuranose ⇌ Glyceraldehyde3-phosphate + Glycerone-phosphate | cytosol | 4.1.2.13, 4.1.2.7 | k141_3051_2035_923 | -

Subsystem: sedoheptulose bisphosphate bypass